Peptidoglycan biosynthesis in unclassified Bacteroidales (metagenomic species pangenome msp_1474)
Subsystem of Gut microbiome atlas model msp_1474, a genome-scale metabolic model of unclassified Bacteroidales (metagenomic species pangenome msp_1474). It holds 10 reactions.
The model file names no subsystems; reactions are grouped by the subsystem or pathway that their identifiers have in BiGG, VMH, KEGG or MetaCyc, so a group may be only a fragment of its pathway.

reaction | equation | compartment | EC | gene rule | PMID
UDP-N-acetylmuramoyl-L-alanyl-D-glutamyl-L-lysine:alanyl-D-alanine | ATP + Ala-Ala + UDP-N-acetylmuramoyl-L-alanyl-D-glutamyl-L-lysine => ADP + Phosphate + H+ + UDP-N-acetylmuramoyl-L-alanyl-D-glutamyl-L-lysyl-D-alanyl-D-alanine | cytosol | 6.3.2.10 | - | -
UDP-N-acetylmuramoyl-L-alanyl-D-glutamyl-L-lysine:alanyl-D-alanine | ATP + Ala-Ala + UDP-N-acetylmuramoyl-L-alanyl-gamma-D-glutamyl-L-lysine => ADP + Phosphate + H+ + UDPMurAc(oyl-L-Ala-D-gamma-Glu-L-Lys-D-Ala-D-Ala) | cytosol | 6.3.2.10 | - | -
UDPMurAc(oyl-L-Ala-D-gamma-Glu-L-Lys-D-Ala-D-Ala):undecaprenyl- | Undecaprenylphosphate + UDPMurAc(oyl-L-Ala-D-gamma-Glu-L-Lys-D-Ala-D-Ala) <=> UMP + MurAc(oyl-L-Ala-D-gamma-Glu-L-Lys-D-Ala-D-Ala)-diphospho- undecaprenol | cytosol | 2.7.8.13 | - | -
UDPMurAc(oyl-L-Ala-D-gamma-Glu-L-Lys-D-Ala-D-Ala):undecaprenyl- | Undecaprenylphosphate + UDP-N-acetylmuramoyl-L-alanyl-D-glutamyl-6-carboxy-L-lysyl-D-alanyl- D-alanine <=> UMP + Undecaprenyl-diphospho-N-acetylmuramoyl-L-alanyl-D-glutamyl-meso-2-6-diaminopimeloyl-D-alanyl-D-alanine | cytosol | 2.7.8.13 | - | -
UDP-N-acetylglucosamine-N-acetylmuramyl-(pentapeptide)pyrophosphoryl-undecaprenol N-acetylglucosamine transferase | UDP-N-acetylglucosamine + Undecaprenyl-diphospho-N-acetylmuramoyl-L-alanyl-D-glutamyl-meso-2-6-diaminopimeloyl-D-alanyl-D-alanine <=> UDP + Undecaprenyl-diphospho-N-acetylmuramoyl--N-acetylglucosamine-L-ala-D-glu-meso-2-6-diaminopimeloyl-D-ala-D-ala | cytosol | 2.4.1.227 | - | -
UDP-N-acetylglucosamine-N-acetylmuramyl-(pentapeptide)pyrophosphoryl-undecaprenol N-acetylglucosamine transferase | UDP-N-acetylglucosamine + MurAc(oyl-L-Ala-D-gamma-Glu-L-Lys-D-Ala-D-Ala)-diphospho- undecaprenol <=> UDP + Undecaprenyl-diphospho-N-acetylmuramoyl-(N-acetylglucosamine)-L-alanyl-gamma-D-glutamyl-L-lysyl-D-alanyl-D-alanine | cytosol | 2.4.1.227 | - | -
Undecaprenyl-diphospho-N-acetylmuramoyl-(N-acetylglucosamine)- | ATP + NH3 + Undecaprenyl-diphospho-N-acetylmuramoyl-(N-acetylglucosamine)-L-alanyl-gamma-D-glutamyl-L-lysyl-D-alanyl-D-alanine => ADP + Phosphate + H+ + Undecaprenyl-diphospho-N-acetylmuramoyl-(N-acetylglucosamine)-L-alanyl-D-isoglutaminyl-L-lysyl-D-alanyl-D-alanine | cytosol | 6.3.1.2 | - | -
glycyl-tRNA:undecaprenyl-diphospho-N-acetylmuramoyl-(N-acetylglucosamine)-L-alanyl-D-isoglutaminyl-L-lysyl-D-alanyl-D-alanine N6-glycyltransferase | Undecaprenyl-diphospho-N-acetylmuramoyl-(N-acetylglucosamine)-L-alanyl-D-isoglutaminyl-L-lysyl-D-alanyl-D-alanine + Glycyl-tRNA(Gly) <=> tRNA(Gly) + Und-PP-MurNAc-(GlcNAc)-L-Ala-D-isoglutaminyl-L-Lys-(Gly)-D-Ala-D-Ala | cytosol | 2.3.2.- | - | -
glycyl-tRNA:undecaprenyl-diphospho-N-acetylmuramoyl-(N-acetylglucosamine)-L-alanyl-D-isoglutaminyl-L-lysyl-(glycyl)-D-alanyl-D-alanine glycyltransferase | 2 Glycyl-tRNA(Gly) + Und-PP-MurNAc-(GlcNAc)-L-Ala-D-isoglutaminyl-L-Lys-(Gly)-D-Ala-D-Ala <=> 2 tRNA(Gly) + Und-PP-MurNAc-(GlcNAc)-L-Ala-D-isoglutaminyl-L-Lys-(Gly)3-D-Ala-D-Ala | cytosol | 2.3.2.- | - | -
Undecaprenyl-diphosphate phosphohydrolase | H2O + Bactoprenyl diphosphate => Phosphate + H+ + Undecaprenylphosphate | cytosol | 3.6.1.27 | - | -